menaquinol-8 biosynthesis in Hypericibacter adhaerens
Subsystem of Hypericibacter-adhaerens (paromita98/RECONSTRUCTION-OF-GENOME-SCALE-METABOLIC-MODEL), a genome-scale metabolic model of Hypericibacter adhaerens. It holds 3 reactions and 1 gene.

reaction | equation | compartment | EC | gene rule | PMID
rxn04674 | S-Adenosyl-L-methionine + Demethylphylloquinone → H+ + S-Adenosyl-homocysteine + Vitamin K1 | cytosol | 2.1.1.163 | NZ_CP042582_1_5861516_5860770 | -
S-adenosylmethione:2-demthylmenaquinole methyltransferase (menaquinone 8) | S-Adenosyl-L-methionine + 2-Demethylmenaquinol 8 → H+ + S-Adenosyl-homocysteine + Menaquinol 8 | cytosol | 2.1.1.163 | NZ_CP042582_1_5861516_5860770 | -
RXN-9220 | S-Adenosyl-L-methionine + 2-[(2E,6E,10E,14E,18E)-3,7,11,15,19,23-hexamethyltetracosa-2,6,10,14,18,22-hexaen-1-yl]naphthalene-1,4-diol → H+ + S-Adenosyl-homocysteine + Menaquinol6 | cytosol | 2.1.1.163 | NZ_CP042582_1_5861516_5860770 | -